Lipopolysaccharide biosynthesis - Pseudomonas azotoformans
KEGG pathway pazo00540
Organism: Pseudomonas azotoformans (Prokaryotes > Bacteria > other Gammaproteobacteria > Pseudomonas)
The steps and any description are KEGG's general ones. This genome's genes are matched to them by orthology.
Class: Metabolism > Glycan biosynthesis and metabolism

[KDO2-lipid A biosynthesis, Raetz pathway, LpxL-LpxM type (module M00060, partly present)]
(1) UDP-N-acetyl-alpha-D-glucosamine => UDP-3-O-(3-hydroxytetradecanoyl)-N-acetylglucosamine. (3R)-3-Hydroxytetradecanoyl-[acyl-carrier protein] + UDP-N-acetyl-alpha-D-glucosamine <=> Acyl-carrier protein + UDP-3-O-(3-hydroxytetradecanoyl)-N-acetylglucosamine (R04567, EC 2.3.1.129). Catalysed by UDP-N-acetylglucosamine acyltransferase: AYR47_13615.
(2) UDP-3-O-(3-hydroxytetradecanoyl)-N-acetylglucosamine => UDP-3-O-(3-hydroxytetradecanoyl)-D-glucosamine. UDP-3-O-(3-hydroxytetradecanoyl)-N-acetylglucosamine + H2O <=> UDP-3-O-(3-hydroxytetradecanoyl)-D-glucosamine + Acetate (R04587, EC 3.5.1.108). Catalysed by UDP-3-O-[3-hydroxymyristoyl] N-acetylglucosamine deacetylase: AYR47_12045.
(3) UDP-3-O-(3-hydroxytetradecanoyl)-D-glucosamine => UDP-2,3-bis(3-hydroxytetradecanoyl)glucosamine. UDP-3-O-(3-hydroxytetradecanoyl)-D-glucosamine + (3R)-3-Hydroxytetradecanoyl-[acyl-carrier protein] <=> UDP-2,3-bis(3-hydroxytetradecanoyl)glucosamine + Acyl-carrier protein (R04550, EC 2.3.1.191). Catalysed by UDP-3-O-[3-hydroxymyristoyl] glucosamine N-acyltransferase: AYR47_13605.
(4) UDP-2,3-bis(3-hydroxytetradecanoyl)glucosamine => Lipid X. UDP-2,3-bis(3-hydroxytetradecanoyl)glucosamine + H2O <=> UMP + Lipid X (R04549, EC 3.6.1.54). Catalysed by UDP-2,3-diacylglucosamine hydrolase: AYR47_26205.
(5) UDP-2,3-bis(3-hydroxytetradecanoyl)glucosamine + Lipid X => Lipid A disaccharide. UDP-2,3-bis(3-hydroxytetradecanoyl)glucosamine + Lipid X <=> UDP + Lipid A disaccharide (R04606, EC 2.4.1.182). Catalysed by lipid-A-disaccharide synthase: AYR47_13620.
(6) Lipid A disaccharide => 2,3,2'3'-Tetrakis(3-hydroxytetradecanoyl)-D-glucosaminyl-1,6-beta-D-glucosamine 1,4'-bisphosphate. ATP + Lipid A disaccharide <=> ADP + 2,3,2'3'-Tetrakis(3-hydroxytetradecanoyl)-D-glucosaminyl-1,6-beta-D-glucosamine 1,4'-bisphosphate (R04657, EC 2.7.1.130). Catalysed by tetraacyldisaccharide 4'-kinase: AYR47_25375.
(7) 2,3,2'3'-Tetrakis(3-hydroxytetradecanoyl)-D-glucosaminyl-1,6-beta-D-glucosamine 1,4'-bisphosphate => 3-Deoxy-D-manno-octulosonyl-lipid IV(A). 2,3,2'3'-Tetrakis(3-hydroxytetradecanoyl)-D-glucosaminyl-1,6-beta-D-glucosamine 1,4'-bisphosphate + CMP-3-deoxy-D-manno-octulosonate <=> 3-Deoxy-D-manno-octulosonyl-lipid IV(A) + CMP (R04658, EC 2.4.99.12). Catalysed by 3-deoxy-D-manno-octulosonic-acid transferase: AYR47_09645.
(8) 3-Deoxy-D-manno-octulosonyl-lipid IV(A) => KDO2-lipid IVA. 3-Deoxy-D-manno-octulosonyl-lipid IV(A) + CMP-3-deoxy-D-manno-octulosonate <=> KDO2-lipid IVA + CMP (R05074, EC 2.4.99.13). Catalysed by 3-deoxy-D-manno-octulosonic-acid transferase: AYR47_09645.
(9) KDO2-lipid IVA => Lauroyl-KDO2-lipid IV(A). Reaction R05146. No gene is listed for this step.
(10) Lauroyl-KDO2-lipid IV(A) => KDO2-lipid A. Reaction R05075. No gene is listed for this step.

[Further reactions]
* KDO2-lipid A => (S)-2-Hydroxymyristate-modified lipid A. KDO2-lipid A + 2-Oxoglutarate + Oxygen <=> (S)-2-Hydroxymyristate-modified lipid A + Succinate + CO2 (R12210, EC 1.14.11.-). Catalysed by beta-hydroxylase: AYR47_14970, AYR47_21745.
* 3-Deoxy-D-manno-octulosonyl-lipid IV(A) + CMP-3-deoxy-D-manno-octulosonate <=> Di[3-deoxy-D-manno-octulosonyl]-lipid IV(A) + CMP (R06285, EC 2.4.99.13). Catalysed by 3-deoxy-D-manno-octulosonic-acid transferase: AYR47_09645.

[Other genes on the map]
* AYR47_07135: lipid
* AYR47_28535: lipid
* AYR47_22465: 4-amino-4-deoxy-L-arabinose lipid
* AYR47_26715: 4-amino-4-deoxy-L-arabinose lipid
* AYR47_10990: lipid
* AYR47_09505: ADP-heptose--LPS heptosyltransferase [K02841; EC 2.4.99.23]
* AYR47_09500: ADP-heptose--LPS heptosyltransferase [K02843; EC 2.4.99.24]
* AYR47_09515: heptose kinase [K02848; EC 2.7.1.235]
* AYR47_20285: hypothetical protein [K19353; EC 2.7.8.-]
* AYR47_09510: glucosyltransferase I RfaG [K02844; EC 2.4.1.-]
